One subsystem of EMBL GEMs Fervidobacterium pennivorans DSM 9078, a genome-scale metabolic model of Fervidobacterium pennivorans DSM 9078: 4 reactions and 4 genes.
The model file names no subsystems; reactions are grouped by the subsystem or pathway that their identifiers have in BiGG, VMH, KEGG or MetaCyc, so a group may be only a fragment of its pathway.

reaction | equation | compartment | EC | gene rule | PMID
R R  butanediol dehydrogenase | NAD+ + R R 2 3 Butanediol ⇌ H+ + NADH + R Acetoin | cytosol | 1.1.1.4 | WP_014451143.1 | -
Butyrate kinase | ATP + Butyrate (n-C4:0) → ADP + Butanoyl phosphate | cytosol | 2.7.2.7 | WP_014450953.1 or WP_014450955.1 | -
Phosphate butyryltransferase | Butanoyl-CoA + Phosphate ⇌ CoA + Butanoyl phosphate | cytosol | 2.3.1.19 | WP_014452536.1 | -
HCO3 equilibration reaction | CO2 + H2O ⇌ H+ + Bicarbonate | cytosol | 4.2.1.1 | none (spontaneous) | -

Genes: WP_014451143.1, WP_014450953.1, WP_014450955.1, WP_014452536.1

Subsystem: Butanoate metabolism